Tryptophan metabolism - Maricurvus nonylphenolicus
KEGG pathway mny00380
Organism: Maricurvus nonylphenolicus (Prokaryotes > Bacteria > other Gammaproteobacteria > Maricurvus)
Projected from a reference pathway through KEGG orthologs, so not all of it need apply to this organism.
Only part of this genome's gene assignments is listed here.
Class: Metabolism > Amino acid metabolism

[Reactions]
  3-Hydroxyanthranilate => Cinnavalininate. 2 3-Hydroxyanthranilate + 4 Oxygen <=> Cinnavalininate + 2 Superoxide + 2 Hydrogen peroxide + 2 H+ (R02670, EC 1.11.1.21). Catalysed by catalase-peroxidase: katG (R50073_41080).
  Indole-3-acetaldehyde => Indole-3-acetate. Indole-3-acetaldehyde + NAD+ + H2O <=> Indole-3-acetate + NADH + H+ (R02678, EC 1.2.1.3). Catalysed by aldehyde dehydrogenase (NAD+): R50073_46130.
  2-Oxoadipate => Glutaryl-CoA. 2-Oxoadipate + CoA + NAD+ <=> Glutaryl-CoA + CO2 + NADH + H+ (R01933, EC 1.2.1.-). Catalysed by dihydrolipoyl dehydrogenase: lpdA (R50073_20200); 2-oxoglutarate dehydrogenase E2 component (dihydrolipoamide succinyltransferase): odhB (R50073_20190).
  Glutaryl-CoA => Crotonoyl-CoA. Glutaryl-CoA + Electron-transferring flavoprotein <=> Crotonoyl-CoA + Reduced electron-transferring flavoprotein + CO2 (R02488, EC 1.3.8.6). Catalysed by glutaryl-CoA dehydrogenase: R50073_18480.
  Crotonoyl-CoA => (S)-3-Hydroxybutanoyl-CoA. (S)-3-Hydroxybutanoyl-CoA <=> Crotonoyl-CoA + H2O (R03026, EC 4.2.1.17). Catalysed by 3-hydroxyacyl-CoA dehydrogenase / enoyl-CoA hydratase / 3-hydroxybutyryl-CoA epimerase: R50073_11770, R50073_12010; 3-hydroxyacyl-CoA dehydrogenase / enoyl-CoA hydratase / 3-hydroxybutyryl-CoA epimerase / enoyl-CoA isomerase: fadB_1 (R50073_25900), fadB_2 (R50073_30050), fadB_3 (R50073_37520).
  (S)-3-Hydroxybutanoyl-CoA => Acetoacetyl-CoA. (S)-3-Hydroxybutanoyl-CoA + NAD+ <=> Acetoacetyl-CoA + NADH + H+ (R01975, EC 1.1.1.35). Catalysed by 3-hydroxyacyl-CoA dehydrogenase / enoyl-CoA hydratase / 3-hydroxybutyryl-CoA epimerase: R50073_11770, R50073_12010; 3-hydroxyacyl-CoA dehydrogenase / enoyl-CoA hydratase / 3-hydroxybutyryl-CoA epimerase / enoyl-CoA isomerase: fadB_1, fadB_2, fadB_3.
  5-Hydroxyindoleacetaldehyde => 5-Hydroxyindoleacetate. 5-Hydroxyindoleacetaldehyde + NAD+ + H2O <=> 5-Hydroxyindoleacetate + H+ + NADH (R04903, EC 1.2.1.3). Catalysed by aldehyde dehydrogenase (NAD+): R50073_46130.
